L-alanine degradation via transaminase pathway in Pseudocohnilembus persalinus

Class: Amino-acid degradation. Proteins placed by automatic annotation (unreviewed entries).

Other members. Genes: PPERSA_00056 (A0A0V0Q953), PPERSA_06622 (A0A0V0QRZ4)
